Organism: Brachypodium distachyon
Source: MapMan bin assignment (PLAZA 5.0)

Genes assigned to this bin (1):
- LOC100821596 (probable U6 snRNA-associated Sm-like protein LSm4)

MapMan bin: RNA processing > pre-mRNA splicing > U6-associated LSm accessory ribonucleoprotein complex > component LSm4
Identifier: 16.2.3.4
Parent bin: RNA processing > pre-mRNA splicing > U6-associated LSm accessory ribonucleoprotein complex
